Folate transport and metabolism - Paenibacillus lycopersici
KEGG pathway plyc04981
Organism: Paenibacillus lycopersici (Prokaryotes > Bacteria > Bacilli > Paenibacillus)
Genes are placed on KEGG's reference pathway by orthology. The organism may not use every step.
Class: Organismal Systems > Digestive system

## Genes
* GXP70_25625: 5-formyltetrahydrofolate cyclo-ligase [K01934; EC 6.3.3.2]
* folA (GXP70_17850): type 3 dihydrofolate reductase [K00287; EC 1.5.1.3]
* GXP70_28515: serine hydroxymethyltransferase [K00600; EC 2.1.2.1]
* GXP70_17855: thymidylate synthase [K00560; EC 2.1.1.45]
* metH (GXP70_17990): methionine synthase [K00548; EC 2.1.1.13]
